A KEGG organism pathway
Organism: Prionailurus bengalensis (leopard cat) (Eukaryotes > Animals > Mammals > Carnivora)
Genes are placed on KEGG's reference pathway by orthology. The organism may not use every step.

Interactions and regulation (reference wiring, genes placed by orthology)
* Key: -> activation, -| inhibition, => induced expression, =| repressed expression, --- binding, -+- dissociation, ..> indirect effect, -/- lost interaction, ... state change.
* DRD2/CNR1 -> GNAI3 group (GNAI3, GNAI2, GNAI1, GNAO1)
* Calcium cation --- CALML4 group (CALML4, CALM1, CALML6, CALM3, CALM2, 122472197 [CALM], 122472667 [CALM])
* CALML4 group -> ADCY1 group (ADCY1, ADCY2, ADCY3, ADCY4, ADCY5, ADCY6, ADCY7, ADCY8, ADCY9)
* ADCY1 group -> 3',5'-Cyclic AMP
* 3',5'-Cyclic AMP -> RAPGEF3/RAPGEF4
* RAPGEF3/RAPGEF4 -> RAP1A/RAP1B
* MRAS -| RAPGEF5
* RAPGEF5 -> RAP1A/RAP1B
* GDP --- RAP1A/RAP1B
* DOCK4 -> RAP1A/RAP1B
* RAP1GAP -> RAP1A/RAP1B
* RAP1A/RAP1B -> APBB1IP; ARAP3; the complex of SRC + FARP2; the complex of VAV2/VAV3/VAV1 + TIAM1; AFDN; KRIT1; RGS14; RASSF5; PRKD1/PRKD2/PRKD3; BRAF; MAP2K3/MAP2K6; PIK3CD group (PIK3CD, PIK3CA, PIK3CB, PIK3R3, PIK3R2, PIK3R1); PLCE1
* RAP1A/RAP1B -| ID1; RALGDS group (RALGDS, 122478439 [RALGDS], 122478535 [RALGDS], 122478537 [RALGDS], 122497556 [RALGDS], 122497557 [RALGDS])
* RALGDS group -> RALA/RALB; RAC1 group (RAC1, RAC2, RAC3, 122474541 [RAC1])
* ID1 -| THBS1
* ARAP3 -> RHOA
* RHOA -> ACTB/ACTG1
* APBB1IP -> TLN2/TLN1; PFN1 group (PFN1, PFN3, PFN2, PFN4); VASP/ENAH/EVL
* TLN2/TLN1 -> ITGA2B/ITGB3
* VASP/ENAH/EVL -> ACTB/ACTG1
* PFN1 group -> ACTB/ACTG1
* the complex of SRC + FARP2 -> CDC42/122480120 [CDC42]
* CDC42/122480120 [CDC42] -> ACTB/ACTG1; the complex of PRKCZ/PRKCI + PARD6B/PARD6G/PARD6A + PARD3
* RASSF5 -> ITGAL group (ITGAL, ITGAM, ITGB2, ITGB1)
* RGS14 -> ITGAL group
* KRIT1 -> CTNNB1
* CTNNB1 -> CDH1
* AFDN -> CTNND1
* AFDN -| SIPA1
* SIPA1 -> RAP1A/RAP1B
* CTNND1 -> CDH1
* the complex of VAV2/VAV3/VAV1 + TIAM1 -> RAC1 group
* RAC1 group -> the complex of PRKCZ/PRKCI + PARD6B/PARD6G/PARD6A + PARD3
* PIK3CD group -> AKT1/AKT3/AKT2
* MAP2K3/MAP2K6 -> MAPK12 group (MAPK12, MAPK11, MAPK14, MAPK13)
* BRAF -> MAP2K1/MAP2K2
* MAP2K1/MAP2K2 -> MAPK1/MAPK3 (phosphorylation)
* PRKD1/PRKD2/PRKD3 -> ITGAL group
* F2R group (F2R, F2RL3, P2RY1, LPAR1, LPAR2, LPAR3, LPAR4, LPAR5, ADORA2A, ADORA2B) -> 122467218 [GNAS]/122467219 [GNAS]; 122474691 [GNAQ]
* 122474691 [GNAQ] -> PLCB2 group (PLCB2, PLCB3, PLCB1, PLCB4)
* PLCB2 group -> Diacylglycerol; Calcium cation
* Calcium cation -> RASGRP2
* RASGRP2 -> RAP1A/RAP1B
* Diacylglycerol -> RASGRP3
* RASGRP3 -> RAP1A/RAP1B
* 122467218 [GNAS]/122467219 [GNAS] -> ADCY1 group
* SIPA1L1 -> RAP1A/RAP1B
* SIPA1L2 -> RAP1A/RAP1B
* EGF group (EGF, FGF1, FGF2, FGF20, FGF7, FGF6, FGF17, FGF16, FGF5, FGF9, FGF4, FGF3, FGF22, FGF18, FGF8, FGF10, FGF19, FGF21, FGF23, NGF, INS, IGF1, PDGFA, PDGFB, PDGFC, PDGFD, CSF1, KITLG, VEGFA, VEGFB, PGF, VEGFC, VEGFD, HGF, ANGPT1, ANGPT2, ANGPT4, EFNA3, EFNA1, EFNA4, EFNA2, EFNA5) -> EGFR group (EGFR, FGFR1, FGFR2, FGFR3, FGFR4, NGFR, INSR, IGF1R, PDGFRA, PDGFRB, CSF1R, KIT, FLT1, FLT4, KDR, MET, TEK, EPHA2)
* EGFR group -> PLCB2 group; CRKL/CRK
* CRKL/CRK -> RAPGEF1
* RAPGEF1 -> RAP1A/RAP1B
* CDH1 -> RAPGEF1
* BCAR1 -> CRKL/CRK
* CTNNB1 -> MAGI1/MAGI2/MAGI3
* MAGI1/MAGI2/MAGI3 -> RAPGEF2/RAPGEF6
* RAPGEF2/RAPGEF6 -> RAP1A/RAP1B
* LAT -> the complex of LCP2 + FYB1 + SKAP1
* PLCG1 -> Diacylglycerol; Calcium cation
* Diacylglycerol -> PRKCA/PRKCB/PRKCG
* PRKCA/PRKCB/PRKCG -> PRKD1/PRKD2/PRKD3
* PRKD1/PRKD2/PRKD3 -> RAP1A/RAP1B
* the complex of LCP2 + SKAP1 -> RAP1A/RAP1B
* GTP --- RAP1A/RAP1B
* HRAS group (HRAS, KRAS, NRAS, RRAS) -> BRAF; RAF1; PLCE1
* HRAS group --- GTP
* RAF1 -> MAP2K1/MAP2K2

Genes
* PIK3CD (122482064): phosphatidylinositol 4,5-bisphosphate 3-kinase catalytic subunit delta isoform isoform X1 [K00922; EC 2.7.1.153]
* PIK3CA (122491710): phosphatidylinositol 4,5-bisphosphate 3-kinase catalytic subunit alpha isoform [K00922; EC 2.7.1.153]
* PIK3CB (122491934): LOW QUALITY PROTEIN: phosphatidylinositol 4,5-bisphosphate 3-kinase catalytic subunit beta isoform [K00922; EC 2.7.1.153]
* PLCG1 (122496268): 1-phosphatidylinositol 4,5-bisphosphate phosphodiesterase gamma-1 isoform X1 [K01116; EC 3.1.4.11]
* CTNNB1 (122492117): catenin beta-1 [K02105]
* CALML4 (122467625): LOW QUALITY PROTEIN: calmodulin-like protein 4 [K02183]
* CALM1 (122469437): calmodulin-1 [K02183]
* 122472197: calmodulin-like protein 3 [K02183]
* 122472667: calmodulin-like [K02183]
* CALML6 (122479809): calmodulin-like protein 6 [K02183]
* CALM3 (122494943): calmodulin-3 isoform X1 [K02183]
* CALM2 (122496816): calmodulin-2 [K02183]
* NGF (122480987): beta-nerve growth factor [K02582]
* NGFR (122485394): tumor necrosis factor receptor superfamily member 16 [K02583]
* PIK3R3 (122480440): phosphatidylinositol 3-kinase regulatory subunit gamma [K02649]
* PIK3R2 (122487093): phosphatidylinositol 3-kinase regulatory subunit beta [K02649]
* PIK3R1 (122489641): phosphatidylinositol 3-kinase regulatory subunit alpha isoform X1 [K02649]
* PRKCA (122485801): protein kinase C alpha type isoform X1 [K02677; EC 2.7.11.13]
* HRAS (122484176): GTPase HRas isoform X1 [K02833]
* F2R (122489994): proteinase-activated receptor 1 isoform X1 [K03914]
* DRD2 (122482972): dopamine receptor D2 [K04145]
* F2RL3 (122487046): proteinase-activated receptor 4 [K04236]
* PARD3 (122473270): partitioning defective 3 homolog isoform X1 [K04237]
* ADORA2A (122470379): adenosine receptor A2a [K04266]
* ADORA2B (122485007): adenosine receptor A2b [K04267]
* P2RY1 (122491833): P2Y purinoceptor 1 [K04270]
* LPAR4 (122478023): lysophosphatidic acid receptor 4 [K04275]
* CNR1 (122489748): cannabinoid receptor 1 [K04277]
* LPAR1 (122474974): lysophosphatidic acid receptor 1 [K04289]
* LPAR2 (122487153): lysophosphatidic acid receptor 2 [K04291]
* LPAR3 (122480711): lysophosphatidic acid receptor 3 [K04294]
* RAPGEF4 (122481463): rap guanine nucleotide exchange factor 4 isoform X1 [K04351]
* RAP1A (122480933): ras-related protein Rap-1A isoform X1 [K04353]
* EGF (122477450): LOW QUALITY PROTEIN: pro-epidermal growth factor [K04357]
* FGF20 (122467573): fibroblast growth factor 20 [K04358]
* FGF7 (122468669): fibroblast growth factor 7 isoform X1 [K04358]
* FGF6 (122472551): fibroblast growth factor 6 [K04358]
* FGF17 (122472591): fibroblast growth factor 17 isoform X1 [K04358]
* FGF16 (122477434): fibroblast growth factor 16 [K04358]
* FGF5 (122478739): fibroblast growth factor 5 isoform X1 [K04358]
* FGF9 (122480538): fibroblast growth factor 9 [K04358]
* FGF4 (122484103): fibroblast growth factor 4 [K04358]
* FGF3 (122484388): fibroblast growth factor 3 [K04358]
* FGF22 (122486611): fibroblast growth factor 22 [K04358]
* FGF18 (122492387): fibroblast growth factor 18 [K04358]
* FGF8 (122492630): fibroblast growth factor 8 [K04358]
* FGF10 (122494030): fibroblast growth factor 10 [K04358]
* PDGFA (122471191): platelet-derived growth factor subunit A isoform X1 [K04359]
* EGFR (122487677): LOW QUALITY PROTEIN: epidermal growth factor receptor [K04361; EC 2.7.10.1]
* FGFR1 (122473425): fibroblast growth factor receptor 1 isoform X1 [K04362; EC 2.7.10.1]
* PDGFRA (122478872): platelet-derived growth factor receptor alpha [K04363; EC 2.7.10.1]
* BRAF (122488405): serine/threonine-protein kinase B-raf isoform X1 [K04365; EC 2.7.11.1]
* RAF1 (122487521): LOW QUALITY PROTEIN: RAF proto-oncogene serine/threonine-protein kinase [K04366; EC 2.7.11.1]
* MAP2K1 (122468485): dual specificity mitogen-activated protein kinase kinase 1 isoform X1 [K04368; EC 2.7.12.2]
* MAP2K2 (122486708): dual specificity mitogen-activated protein kinase kinase 2 isoform X1 [K04369; EC 2.7.12.2]
* MAPK1 (122470517): mitogen-activated protein kinase 1 [K04371; EC 2.7.11.24]
* MAPK3 (122471493): mitogen-activated protein kinase 3 isoform X1 [K04371; EC 2.7.11.24]
* RAC1 (122471262): ras-related C3 botulinum toxin substrate 1 isoform X1 [K04392]
* 122474541: LOW QUALITY PROTEIN: ras-related C3 botulinum toxin substrate 1-like [K04392]
* CDC42 (122480065): cell division control protein 42 homolog isoform X1 [K04393]
* 122480120: LOW QUALITY PROTEIN: cell division control protein 42 homolog [K04393]
* MAP2K3 (122485071): dual specificity mitogen-activated protein kinase kinase 3 [K04432; EC 2.7.12.2]
* MAP2K6 (122485830): dual specificity mitogen-activated protein kinase kinase 6 isoform X1 [K04433; EC 2.7.12.2]
* CRKL (122470502): crk-like protein [K04438]
* CRK (122485124): adapter molecule crk isoform X1 [K04438]
* MAPK12 (122472987): mitogen-activated protein kinase 12 [K04441; EC 2.7.11.24]
* MAPK11 (122472989): mitogen-activated protein kinase 11 isoform X1 [K04441; EC 2.7.11.24]
* MAPK14 (122490348): mitogen-activated protein kinase 14 isoform X1 [K04441; EC 2.7.11.24]
* MAPK13 (122490350): mitogen-activated protein kinase 13 isoform X1 [K04441; EC 2.7.11.24]
* AKT1 (122469592): RAC-alpha serine/threonine-protein kinase isoform X1 [K04456; EC 2.7.11.1]
* AKT3 (122476061): RAC-gamma serine/threonine-protein kinase isoform X1 [K04456; EC 2.7.11.1]
* AKT2 (122494042): RAC-beta serine/threonine-protein kinase isoform X1 [K04456; EC 2.7.11.1]
* RHOA (122488710): transforming protein RhoA [K04513]
* INS (122484127): insulin [K04526]
* INSR (122488640): LOW QUALITY PROTEIN: insulin receptor [K04527; EC 2.7.10.1]
* GNAO1 (122494226): guanine nucleotide-binding protein G(o) subunit alpha isoform X1 [K04534]
* GNAI3 (122480896): guanine nucleotide-binding protein G(i) subunit alpha-3 [K04630]
* GNAI2 (122487249): guanine nucleotide-binding protein G(i) subunit alpha-2 [K04630]
* GNAI1 (122487816): guanine nucleotide-binding protein G(i) subunit alpha-1 [K04630]
* 122467218: guanine nucleotide-binding protein G(s) subunit alpha isoform X1 [K04632]
* 122467219: neuroendocrine secretory protein 55 [K04632]
* 122474691: guanine nucleotide-binding protein G(q) subunit alpha isoform X1 [K04634]
* ID1 (122496410): DNA-binding protein inhibitor ID-1 [K04680]
* IGF1R (122468290): insulin-like growth factor 1 receptor [K05087; EC 2.7.10.1]
* PDGFRB (122493456): platelet-derived growth factor receptor beta isoform X1 [K05089; EC 2.7.10.1]
* CSF1R (122493494): macrophage colony-stimulating factor 1 receptor [K05090; EC 2.7.10.1]
* KIT (122478870): mast/stem cell growth factor receptor Kit isoform X1 [K05091; EC 2.7.10.1]
* FGFR2 (122493321): fibroblast growth factor receptor 2 isoform X1 [K05093; EC 2.7.10.1]
* FGFR3 (122479132): fibroblast growth factor receptor 3 isoform X1 [K05094; EC 2.7.10.1]
* FGFR4 (122491274): fibroblast growth factor receptor 4 isoform X1 [K05095; EC 2.7.10.1]
* FLT1 (122481013): vascular endothelial growth factor receptor 1 [K05096; EC 2.7.10.1]
* FLT4 (122485844): vascular endothelial growth factor receptor 3 isoform X1 [K05097; EC 2.7.10.1]
* KDR (122478869): vascular endothelial growth factor receptor 2 [K05098; EC 2.7.10.1]
* MET (122488133): hepatocyte growth factor receptor [K05099; EC 2.7.10.1]
* EPHA2 (122479981): ephrin type-A receptor 2 [K05103; EC 2.7.10.1]
* TEK (122475108): angiopoietin-1 receptor isoform X1 [K05121; EC 2.7.10.1]
* GRIN1 (122475281): glutamate receptor ionotropic, NMDA 1 [K05208]
* GRIN2A (122471679): glutamate receptor ionotropic, NMDA 2A [K05209]
* GRIN2B (122473259): glutamate receptor ionotropic, NMDA 2B [K05210]
* VEGFA (122489562): vascular endothelial growth factor A isoform X1 [K05448]
* VEGFC (122470391): vascular endothelial growth factor C [K05449]
* VEGFD (122477565): vascular endothelial growth factor D [K05449]
* PDGFC (122475093): platelet-derived growth factor C isoform X1 [K05450]
* PDGFD (122482899): platelet-derived growth factor D isoform X1 [K05450]
* CSF1 (122480903): macrophage colony-stimulating factor 1 isoform X1 [K05453]
* IGF1 (122472604): insulin-like growth factor I isoform X1 [K05459]
* HGF (122487823): hepatocyte growth factor isoform X1 [K05460]
* KITLG (122472441): kit ligand isoform X1 [K05461]
* EFNA3 (122475951): ephrin-A3 [K05462]
* EFNA1 (122476371): ephrin-A1 [K05462]
* EFNA4 (122476409): ephrin-A4 isoform X1 [K05462]
* EFNA2 (122488595): ephrin-A2 [K05462]
* EFNA5 (122491824): ephrin-A5 isoform X1 [K05462]
* ANGPT1 (122495712): angiopoietin-1 isoform X1 [K05465]
* ANGPT2 (122470174): angiopoietin-2 isoform X1 [K05466]
* ANGPT4 (122496446): angiopoietin-4 [K05467]
* MAGI2 (122487806): atrophin-1 interacting protein 1 [K05629]
* MAGI1 (122487405): membrane-associated guanylate kinase, WW and PDZ domain-containing protein 1 isoform X1 [K05631]
* CDH1 (122495148): cadherin-1 [K05689]
* CTNND1 (122483793): catenin (cadherin-associated protein), delta 1 [K05690]
* ACTB (122471245): actin beta/gamma 1 [K05692]
* ACTG1 (122485935): actin beta/gamma 1 [K05692]
* AFDN (122490187): afadin [K05702]
* SRC (122496297): proto-oncogene tyrosine-protein kinase Src isoform X1 [K05704; EC 2.7.10.2]
* ITGAL (122471448): integrin alpha-L isoform X1 [K05718]
* ITGB1 (122473976): integrin beta-1 isoform X1 [K05719]
* BCAR1 (122494471): breast cancer anti-estrogen resistance 1 [K05726]
* VAV2 (122475194): guanine nucleotide exchange factor VAV [K05730]
* VAV3 (122480861): guanine nucleotide exchange factor VAV [K05730]
* VAV1 (122486803): guanine nucleotide exchange factor VAV [K05730]
* TIAM1 (122491249): T-lymphoma invasion and metastasis-inducing protein 1 [K05731]
* ENAH (122475961): enabled [K05746]
* PFN1 (122484818): profilin-1 [K05759]
* PFN3 (122489952): profilin-3 [K05759]
* PFN2 (122491863): profilin-2 isoform X1 [K05759]
* PFN4 (122497395): profilin-4 isoform X1 [K05759]
* PLCB2 (122468783): 1-phosphatidylinositol 4,5-bisphosphate phosphodiesterase beta-2 isoform X1 [K05858; EC 3.1.4.11]
* PLCB3 (122483945): 1-phosphatidylinositol 4,5-bisphosphate phosphodiesterase beta-3 isoform X1 [K05858; EC 3.1.4.11]
* PLCB1 (122496559): 1-phosphatidylinositol 4,5-bisphosphate phosphodiesterase beta-1 isoform X1 [K05858; EC 3.1.4.11]
* PLCB4 (122496563): 1-phosphatidylinositol 4,5-bisphosphate phosphodiesterase beta-4 isoform X1 [K05858; EC 3.1.4.11]
* PLCE1 (122493047): 1-phosphatidylinositol 4,5-bisphosphate phosphodiesterase epsilon-1 isoform X1 [K05860; EC 3.1.4.11]
* PRKCI (122491742): protein kinase C iota type [K06069; EC 2.7.11.13]
* PRKD1 (122468977): serine/threonine-protein kinase D1 isoform X1 [K06070; EC 2.7.11.13]
* PRKD2 (122494912): serine/threonine-protein kinase D2 isoform X1 [K06070; EC 2.7.11.13]
* PRKD3 (122497257): serine/threonine-protein kinase D3 [K06070; EC 2.7.11.13]
* FARP2 (122482009): FERM, RhoGEF and pleckstrin domain protein 2 [K06082]
* PARD6B (122467273): partitioning defective 6 homolog beta [K06093]
* PARD6G (122470899): partitioning defective 6 homolog gamma [K06093]
* PARD6A (122495112): partitioning defective 6 homolog alpha isoform X1 [K06093]
* MAGI3 (122480956): membrane-associated guanylate kinase-related [K06112]
* TLN2 (122468557): talin [K06271]
* TLN1 (122474962): talin [K06271]
* VASP (122494937): vasodilator-stimulated phosphoprotein [K06274]
* RAPGEF1 (122474705): Rap guanine nucleotide exchange factor 1 [K06277]
* ITGAM (122471411): integrin alpha-M isoform X1 [K06461]
* ITGB2 (122491083): integrin beta-2 [K06464]
* ITGA2B (122485686): integrin alpha-IIb [K06476]
* ITGB3 (122485742): integrin beta-3 [K06493]
* LCP2 (122492650): lymphocyte cytosolic protein 2 [K07361]
* LAT (122471517): linker for activation of T cells family member 1 [K07362]
* KRAS (122473961): GTPase KRas [K07827]
* NRAS (122480981): GTPase NRas [K07828]
* RRAS (122493859): ras-related protein R-Ras [K07829]
* MRAS (122491939): ras-related protein M-Ras isoform X1 [K07831]
* RALA (122487712): ras-related protein Ral-A [K07834]
* RALB (122481248): ras-related protein Ral-B [K07835]
* RAP1B (122474003): ras-related protein Rap-1b [K07836]
* RAC2 (122472709): ras-related C3 botulinum toxin substrate 2 isoform X1 [K07860]
* RAC3 (122485969): ras-related C3 botulinum toxin substrate 3 isoform X1 [K07861]
* SIPA1 (122484465): signal-induced proliferation-associated gene 1 [K08013]
* RAPGEF3 (122473326): Rap guanine nucleotide exchange factor 3 [K08014]
* RASSF5 (122476086): ras association domain-containing protein 5 isoform X1 [K08015]
* RAPGEF2 (122474939): rap guanine nucleotide exchange factor 2 isoform X1 [K08018]
* RAPGEF5 (122487986): Rap guanine nucleotide exchange factor 5 [K08019]
* RAPGEF6 (122487092): Rap guanine nucleotide exchange factor 6 [K08020]
* ADCY1 (122487650): adenylate cyclase type 1 isoform X1 [K08041; EC 4.6.1.1]
* ADCY2 (122495529): adenylate cyclase type 2 isoform X1 [K08042; EC 4.6.1.1]
* ADCY3 (122497386): adenylate cyclase type 3 isoform X1 [K08043; EC 4.6.1.1]
* ADCY4 (122468944): adenylate cyclase type 4 isoform X1 [K08044; EC 4.6.1.1]
* ADCY5 (122491521): adenylate cyclase type 5 [K08045; EC 4.6.1.1]
* ADCY6 (122472335): adenylate cyclase type 6 isoform X1 [K08046; EC 4.6.1.1]
* ADCY7 (122494184): adenylate cyclase type 7 isoform X1 [K08047; EC 4.6.1.1]
* ADCY8 (122495819): adenylate cyclase type 8 isoform X1 [K08048; EC 4.6.1.1]
* ADCY9 (122471737): adenylate cyclase type 9 [K08049; EC 4.6.1.1]
* LPAR5 (122472367): lysophosphatidic acid receptor 5 [K08390]
* RALGDS (122474949): ral guanine nucleotide dissociation stimulator isoform X1 [K08732]
* 122478439: uncharacterized protein LOC122478439 [K08732]
* 122478535: ral guanine nucleotide dissociation stimulator-like [K08732]
* 122478537: ral guanine nucleotide dissociation stimulator-like [K08732]
* 122497556: ral guanine nucleotide dissociation stimulator-like [K08732]
* 122497557: ral guanine nucleotide dissociation stimulator-like [K08732]
* RASGRP2 (122483972): RAS guanyl-releasing protein 2 isoform X1 [K12361]
* RASGRP3 (122466911): ras guanyl-releasing protein 3 isoform X1 [K12362]
* ARAP3 (122483746): arf-GAP with Rho-GAP domain, ANK repeat and PH domain-containing protein 3 isoform X1 [K12490]
* THBS1 (122468795): thrombospondin-1 [K16857]
* VEGFB (122483956): vascular endothelial growth factor B isoform X1 [K16858]
* PGF (122469337): placenta growth factor isoform X1 [K16859]
* PDGFB (122472773): platelet-derived growth factor subunit B isoform X1 [K17386]
* DOCK4 (122488114): dedicator of cytokinesis protein 4 isoform X1 [K17697]
* FYB1 (122494392): FYN binding protein [K17698]
* SKAP1 (122485423): src kinase associated phosphoprotein 1 [K17699]
* RAP1GAP (122480056): RAP1 GTPase activating protein 1 [K17700]
* SIPA1L1 (122469276): signal-induced proliferation-associated 1 like protein 1 [K17701]
* SIPA1L2 (122492739): signal-induced proliferation-associated 1 like protein 2 [K17702]
* SIPA1L3 (122494112): signal-induced proliferation-associated 1 like protein 3 [K17703]
* APBB1IP (122473933): amyloid beta A4 precursor protein-binding family B member 1-interacting protein [K17704]
* KRIT1 (122487872): Krev interaction trapped protein 1 [K17705]
* RGS14 (122490056): regulator of G-protein signaling 14 [K17706]
* FGF1 (122488446): fibroblast growth factor 1 isoform X1 [K18496]
* FGF2 (122469044): LOW QUALITY PROTEIN: fibroblast growth factor 2 [K18497]
* PRKCZ (122479814): protein kinase C zeta type isoform X1 [K18952; EC 2.7.11.13]
* PRKCB (122471545): protein kinase C beta type isoform X1 [K19662; EC 2.7.11.13]
* PRKCG (122494748): protein kinase C gamma type [K19663; EC 2.7.11.13]
* FGF23 (122472692): fibroblast growth factor 23 [K22428]
* FGF21 (122494859): fibroblast growth factor 21 [K22429]
* FGF19 (122484387): fibroblast growth factor 19 [K22603]
* EVL (122469528): Ena/VASP-like protein [K23487]

This pathway is Rap1 signaling pathway - Prionailurus bengalensis (leopard cat).
KEGG pathway pbg04015
Class: Environmental Information Processing > Signal transduction
